# Citrate cycle (TCA cycle) - Leucobacter viscericola
KEGG pathway lvi00020
Organism: Leucobacter viscericola (Prokaryotes > Bacteria > Actinomycetota > Leucobacter)
The steps and any description are KEGG's general ones. This genome's genes are matched to them by orthology.
Class: Metabolism > Carbohydrate metabolism

The citrate cycle (TCA cycle, Krebs cycle) is an important aerobic pathway for the final steps of the oxidation of carbohydrates and fatty acids. The cycle starts with acetyl-CoA, the activated form of acetate, derived from glycolysis and pyruvate oxidation for carbohydrates and from beta oxidation of fatty acids. The two-carbon acetyl group in acetyl-CoA is transferred to the four-carbon compound of oxaloacetate to form the six-carbon compound of citrate. In a series of reactions two carbons in citrate are oxidized to CO2 and the reaction pathway supplies NADH for use in the oxidative phosphorylation and other metabolic processes. The pathway also supplies important precursor metabolites including 2-oxoglutarate. At the end of the cycle the remaining four-carbon part is transformed back to oxaloacetate. According to the genome sequence data, many organisms seem to lack genes for the full cycle, but contain genes for specific segments.

Citrate cycle (TCA cycle, Krebs cycle) (module M00009, complete in this genome):
1. Acetyl-CoA + Oxaloacetate <=> Citrate. Citrate + CoA <=> Acetyl-CoA + H2O + Oxaloacetate (R00351, EC 2.3.3.1). Catalysed by citrate synthase: G7068_03470.
2. Citrate <=> Isocitrate. Citrate <=> cis-Aconitate + H2O (R01325, EC 4.2.1.3). Catalysed by aconitate hydratase: acnA (G7068_01285). Then: Isocitrate <=> cis-Aconitate + H2O (R01900, EC 4.2.1.3). Catalysed by aconitate hydratase: acnA. Alternatively: Citrate <=> Isocitrate (R01324, EC 4.2.1.3). Catalysed by aconitate hydratase: acnA.
3. Isocitrate => 2-Oxoglutarate. Isocitrate + NADP+ <=> Oxalosuccinate + NADPH + H+ (R01899, EC 1.1.1.42). Catalysed by isocitrate dehydrogenase: G7068_12455. Then: Oxalosuccinate <=> 2-Oxoglutarate + CO2 (R00268, EC 1.1.1.42). Catalysed by isocitrate dehydrogenase: G7068_12455. Alternatively: Isocitrate + NADP+ <=> 2-Oxoglutarate + CO2 + NADPH + H+ (R00267, EC 1.1.1.42). Catalysed by isocitrate dehydrogenase: G7068_12455.
4. 2-Oxoglutarate + Enzyme N6-(lipoyl)lysine => [Dihydrolipoyllysine-residue succinyltransferase] S-succinyldihydrolipoyllysine. 2-Oxoglutarate + Thiamin diphosphate <=> 3-Carboxy-1-hydroxypropyl-ThPP + CO2 (R00621, EC 1.2.4.2). Catalysed by multifunctional 2-oxoglutarate metabolism enzyme: G7068_05110. Then: 3-Carboxy-1-hydroxypropyl-ThPP + Enzyme N6-(lipoyl)lysine <=> [Dihydrolipoyllysine-residue succinyltransferase] S-succinyldihydrolipoyllysine + Thiamin diphosphate (R03316, EC 1.2.4.2). Catalysed by multifunctional 2-oxoglutarate metabolism enzyme: G7068_05110. Alternatively: 2-Oxoglutarate + Enzyme N6-(lipoyl)lysine <=> [Dihydrolipoyllysine-residue succinyltransferase] S-succinyldihydrolipoyllysine + CO2 (R01700, EC 1.2.4.2). Catalysed by multifunctional 2-oxoglutarate metabolism enzyme: G7068_05110.
5. [Dihydrolipoyllysine-residue succinyltransferase] S-succinyldihydrolipoyllysine <=> Succinyl-CoA + Enzyme N6-(dihydrolipoyl)lysine. Succinyl-CoA + Enzyme N6-(dihydrolipoyl)lysine <=> CoA + [Dihydrolipoyllysine-residue succinyltransferase] S-succinyldihydrolipoyllysine (R02570, EC 2.3.1.61). Catalysed by multifunctional 2-oxoglutarate metabolism enzyme: G7068_05110.
6. Enzyme N6-(dihydrolipoyl)lysine <=> Enzyme N6-(lipoyl)lysine. Enzyme N6-(dihydrolipoyl)lysine + NAD+ <=> Enzyme N6-(lipoyl)lysine + NADH + H+ (R07618, EC 1.8.1.4). Catalysed by dihydrolipoyl dehydrogenase: lpdA (G7068_01350).
7. Succinyl-CoA <=> Succinate. ATP + Succinate + CoA <=> ADP + Orthophosphate + Succinyl-CoA (R00405, EC 6.2.1.5). Catalysed by succinyl-CoA synthetase alpha subunit: sucD (G7068_14500); succinyl-CoA synthetase beta subunit: sucC (G7068_14495).
8. Succinate <=> Fumarate. Quinone + Succinate <=> Hydroquinone + Fumarate (R02164, EC 1.3.5.1). Catalysed by succinate dehydrogenase flavoprotein subunit: G7068_00215, G7068_07810; succinate dehydrogenase iron-sulfur subunit: G7068_07805; succinate dehydrogenase cytochrome b subunit: sdhC (G7068_07820); succinate dehydrogenase membrane anchor subunit: G7068_07815.
9. Fumarate <=> (S)-Malate. (S)-Malate <=> Fumarate + H2O (R01082, EC 4.2.1.2). Catalysed by fumarate hydratase, class II: G7068_06060.
10. (S)-Malate => Oxaloacetate. (S)-Malate + NAD+ <=> Oxaloacetate + NADH + H+ (R00342, EC 1.1.1.37). Catalysed by malate dehydrogenase: G7068_03125. Alternatively: (S)-Malate + Quinone <=> Oxaloacetate + Hydroquinone (R00361, EC 1.1.5.4). Catalysed by malate dehydrogenase (quinone): G7068_13215.

Pyruvate oxidation, pyruvate => acetyl-CoA (module M00307, complete in this genome):
1. Pyruvate + Thiamin diphosphate => 2-(alpha-Hydroxyethyl)thiamine diphosphate. Pyruvate + Thiamin diphosphate <=> 2-(alpha-Hydroxyethyl)thiamine diphosphate + CO2 (R00014, EC 1.2.4.1). Catalysed by pyruvate dehydrogenase E1 component: aceE (G7068_01550).
2. 2-(alpha-Hydroxyethyl)thiamine diphosphate + Enzyme N6-(lipoyl)lysine <=> [Dihydrolipoyllysine-residue acetyltransferase] S-acetyldihydrolipoyllysine + Thiamin diphosphate (R03270, EC 1.2.4.1). Catalysed by pyruvate dehydrogenase E1 component: aceE.
3. [Dihydrolipoyllysine-residue acetyltransferase] S-acetyldihydrolipoyllysine <=> Acetyl-CoA + Enzyme N6-(dihydrolipoyl)lysine. Acetyl-CoA + Enzyme N6-(dihydrolipoyl)lysine <=> CoA + [Dihydrolipoyllysine-residue acetyltransferase] S-acetyldihydrolipoyllysine (R02569, EC 2.3.1.12). Catalysed by pyruvate dehydrogenase E2 component (dihydrolipoyllysine-residue acetyltransferase): sucB (G7068_01355).
* Alternative to steps 1-3: Pyruvate => Acetyl-CoA. Pyruvate + CoA + NAD+ <=> Acetyl-CoA + CO2 + NADH + H+ (R00209, EC 1.2.1.104). Catalysed by pyruvate dehydrogenase E1 component: aceE; dihydrolipoyl dehydrogenase: lpdA; pyruvate dehydrogenase E2 component (dihydrolipoyllysine-residue acetyltransferase): sucB.
4. Enzyme N6-(dihydrolipoyl)lysine <=> Enzyme N6-(lipoyl)lysine. Reaction R07618 (lpdA), as in step 6 of module M00009.

Further reactions:
* Oxaloacetate => Phosphoenolpyruvate. GTP + Oxaloacetate <=> GDP + Phosphoenolpyruvate + CO2 (R00431, EC 4.1.1.32). Catalysed by phosphoenolpyruvate carboxykinase (GTP): G7068_04390.
* Oxaloacetate => Phosphoenolpyruvate. ITP + Oxaloacetate <=> IDP + Phosphoenolpyruvate + CO2 (R00726, EC 4.1.1.32). Catalysed by phosphoenolpyruvate carboxykinase (GTP): G7068_04390.
* Pyruvate => Oxaloacetate. ATP + Pyruvate + HCO3- <=> ADP + Orthophosphate + Oxaloacetate (R00344, EC 6.4.1.1). Catalysed by pyruvate carboxylase: G7068_15305.

Modules complete in this genome:
* Citrate cycle, first carbon oxidation, oxaloacetate => 2-oxoglutarate (M00010)
* Citrate cycle, second carbon oxidation, 2-oxoglutarate => oxaloacetate (M00011)
* Gluconeogenesis, oxaloacetate => fructose-6P (M00003)
* Citrate cycle (TCA cycle, Krebs cycle) (M00009)
* Pyruvate oxidation, pyruvate => acetyl-CoA (M00307)
* Methylcitrate cycle (M00982)
